Organism: Rattus norvegicus (translated from human by orthology)
Evidence: text mining, prediction, high-throughput screens or automatic expansion of pathway diagrams; not curated as such by hand

Text-mined or predicted regulation:
- Transcription factors without a cited paper, each regulates transcription of [this gene product]: A0A8I6AE94, A6JIQ4, Mbd3, Nfya, Nfyb, Nrf1, Pax6, Rara, Tfdp1, Zfx [ReMap, DoRothEA confidence D]; A6KC47, Ets1, Fos, Tfap2c [PAZAR, DoRothEA confidence D]; E2f4 [ENCODE-proximal, PAZAR, ReMap, DoRothEA confidence B]; Egr1 [PAZAR, ReMap, DoRothEA confidence B]; Nr3c1 [ENCODE-proximal]

Target: Lrrc14
Identifier: A0A0G2JUP6